Organism: Beta vulgaris subsp. vulgaris
Source: MapMan bin assignment (MapMan store resource 534)

Docking (2):
- bv4_074600_ujpc
- bv3_059020_fpqp

Large ribosomal subunit proteome (56):
bv1_002210_qseg, bv1_003690_ywzh, bv1_006440_cegg, bv1_009630_iiem, bv1_010480_ygch, bv1_019130_zzxq, bv1_022020_cjng, bv2_023700_iret, bv2_026790_hook, bv2_033650_msay, bv2_037370_oqen, bv2_041400_jsfx, bv2_045880_uyam, bv2_046440_attt, bv3_051510_hnce, bv3_054600_nqgp, bv3_058450_fgoy, bv4_082900_annc, bv4_085270_pjhe, bv4_085290_uanx, bv4_094660_eztg, bv5_099720_kaxi, bv5_102760_tung, bv5_103760_ehzj, bv5_107380_fujy,
bv5_111520_aead, bv5_117170_uufj, bv5_124090_eozh, bv5_125810_qkha, bv5_126760_eiep, bv6_128760_zddo, bv6_132170_suro, bv6_132570_ftxw, bv6_132790_ufhe, bv6_134520_drwr, bv6_135120_dchq, bv6_135920_agmc, bv6_137640_emrc, bv6_148030_sdzp, bv6_150020_jzsr, bv6_154860_qroj, bv7_159550_zkrf, bv7_165420_skdd, bv7_166340_gxgm, bv7_167840_ydxs, bv7_171380_xqxi, bv7_176280_ofhu, bv8_189380_sppc, bv8_194360_pngp, bv8_199050_irsw,
bv9_214660_wdra, bv9_221500_qwoo, bv9_221620_twwi, bv_012260_dmoo, bv_034930_nxjf, rpl5

Small ribosomal subunit proteome (47):
bv1_016940_sffx, bv1_018020_upep, bv1_018350_gurs, bv2_028720_kyef, bv2_031550_ksqi, bv2_035710_aeze, bv2_036530_usau, bv3_051900_pxcn, bv3_068020_ojjx, bv4_073370_jzir, bv4_074630_hfpe, bv4_078000_xygk, bv4_080210_rfzc, bv4_081140_iypf, bv4_084340_nkgz, bv4_097280_uiny, bv5_103580_qnix, bv5_118180_nwtf, bv5_119050_iffa, bv5_119790_pora, bv5_119840_oyrc, bv6_131530_fued, bv6_137640_emrc, bv7_161620_ddad, bv7_166000_ztje,
bv7_168200_ogcq, bv7_172020_nuoh, bv7_172950_gxpr, bv7_174100_nxfd, bv7_175540_mdof, bv8_186360_okkj, bv8_186460_zntd, bv8_186620_yjjc, bv8_190970_grny, bv8_193640_gopu, bv8_200420_xmdu, bv8_201490_hztg, bv9_216390_ahqj, bv9_218860_xede, bv_001800_qtmh, bv_010390_otsd, bv_011040_njyx, rps12, rps13, rps3, rps4, rps7

Proteins (2):
bv3_061660_rqsi, bv5_125810_qkha

TRNA import system (1):
bv3_050510_wfxp

MapMan bin: Protein biosynthesis > organelle machinery > mitochondrial ribosome biogenesis
Identifier: 17.6.1
Parent bin: Protein biosynthesis > organelle machinery
Child terms with annotated genes: Protein biosynthesis > organelle machinery > mitochondrial ribosome biogenesis > mitochondrial ribosome docking (2); Protein biosynthesis > organelle machinery > mitochondrial ribosome biogenesis > large ribosomal subunit proteome (56); Protein biosynthesis > organelle machinery > mitochondrial ribosome biogenesis > small ribosomal subunit proteome (47); Protein biosynthesis > organelle machinery > mitochondrial ribosome biogenesis > mitochondrial ribosome-associated proteins (2); Protein biosynthesis > organelle machinery > mitochondrial ribosome biogenesis > mitochondrial tRNA import system (1)
